# Photosynthesis > photophosphorylation > photosystem II > photosynthetic acclimation > non-photochemical quenching (NPQ) > qH-type antenna quenching > NPQ-regulatory protein (SOQ1)

Organism: Arabidopsis thaliana
Source: MapMan bin assignment (PLAZA 5.0)

Genes assigned to this bin (1):
- AT1G56500 (haloacid dehalogenase-like hydrolase family protein)

Identifier: 1.1.1.5.3.2.2
Parent bin: Photosynthesis > photophosphorylation > photosystem II > photosynthetic acclimation > non-photochemical quenching (NPQ) > qH-type antenna quenching
